Organism: Oropetium thomaeum
Source: PlantRegMap (part 3 of 5)
Method: promoter scan with the factor's binding motif, no further support

Genes with the motif in their promoter, continued:
Oropetium_20150105_11625, Oropetium_20150105_14820, Oropetium_20150105_07165, Oropetium_20150105_03327, Oropetium_20150105_10443, Oropetium_20150105_18147, Oropetium_20150105_04680, Oropetium_20150105_17227, Oropetium_20150105_27567, Oropetium_20150105_09560, Oropetium_20150105_14876, Oropetium_20150105_21479, Oropetium_20150105_06731, Oropetium_20150105_24169, Oropetium_20150105_03256, Oropetium_20150105_26199, Oropetium_20150105_03144, Oropetium_20150105_10300, Oropetium_20150105_19878, Oropetium_20150105_13938, Oropetium_20150105_07816, Oropetium_20150105_15383, Oropetium_20150105_16593, Oropetium_20150105_24868, Oropetium_20150105_23036,
Oropetium_20150105_22082, Oropetium_20150105_18129, Oropetium_20150105_24611, Oropetium_20150105_12829, Oropetium_20150105_10400, Oropetium_20150105_16878, Oropetium_20150105_16514, Oropetium_20150105_09029, Oropetium_20150105_06689, Oropetium_20150105_17485, Oropetium_20150105_04292, Oropetium_20150105_05678, Oropetium_20150105_05318, Oropetium_20150105_09348, Oropetium_20150105_13240, Oropetium_20150105_25792, Oropetium_20150105_21985, Oropetium_20150105_19106, Oropetium_20150105_08621, Oropetium_20150105_10113, Oropetium_20150105_03134, Oropetium_20150105_23627, Oropetium_20150105_02925, Oropetium_20150105_01982, Oropetium_20150105_20207,
Oropetium_20150105_07585, Oropetium_20150105_02958, Oropetium_20150105_11122, Oropetium_20150105_07591, Oropetium_20150105_04317, Oropetium_20150105_19426, Oropetium_20150105_04618, Oropetium_20150105_15531, Oropetium_20150105_13652, Oropetium_20150105_04549, Oropetium_20150105_04956, Oropetium_20150105_24235, Oropetium_20150105_01020, Oropetium_20150105_15718, Oropetium_20150105_19132, Oropetium_20150105_13939, Oropetium_20150105_16037, Oropetium_20150105_21474, Oropetium_20150105_20380, Oropetium_20150105_12324, Oropetium_20150105_02238, Oropetium_20150105_01214, Oropetium_20150105_18329, Oropetium_20150105_02504, Oropetium_20150105_05637,
Oropetium_20150105_15266, Oropetium_20150105_14882, Oropetium_20150105_01385, Oropetium_20150105_00700, Oropetium_20150105_22199, Oropetium_20150105_08392, Oropetium_20150105_26111, Oropetium_20150105_05822, Oropetium_20150105_04688, Oropetium_20150105_01741, Oropetium_20150105_01652, Oropetium_20150105_07304, Oropetium_20150105_21381, Oropetium_20150105_06303, Oropetium_20150105_06620, Oropetium_20150105_06040, Oropetium_20150105_23616, Oropetium_20150105_16207, Oropetium_20150105_26707, Oropetium_20150105_12412, Oropetium_20150105_20616, Oropetium_20150105_17012, Oropetium_20150105_03866, Oropetium_20150105_01499, Oropetium_20150105_21324,
Oropetium_20150105_01572, Oropetium_20150105_00489, Oropetium_20150105_22575, Oropetium_20150105_05216, Oropetium_20150105_07365, Oropetium_20150105_11876, Oropetium_20150105_19330, Oropetium_20150105_26534, Oropetium_20150105_23175, Oropetium_20150105_14266, Oropetium_20150105_16890, Oropetium_20150105_11875, Oropetium_20150105_11887, Oropetium_20150105_17178, Oropetium_20150105_25411, Oropetium_20150105_26704, Oropetium_20150105_01237, Oropetium_20150105_19959, Oropetium_20150105_24148, Oropetium_20150105_06342, Oropetium_20150105_08253, Oropetium_20150105_02858, Oropetium_20150105_06975, Oropetium_20150105_27172, Oropetium_20150105_01651,
Oropetium_20150105_00940, Oropetium_20150105_15018, Oropetium_20150105_08086, Oropetium_20150105_13222, Oropetium_20150105_25022, Oropetium_20150105_00080, Oropetium_20150105_25865, Oropetium_20150105_14299, Oropetium_20150105_25533, Oropetium_20150105_10141, Oropetium_20150105_10481, Oropetium_20150105_14205, Oropetium_20150105_25528, Oropetium_20150105_07076, Oropetium_20150105_27559, Oropetium_20150105_23783, Oropetium_20150105_20959, Oropetium_20150105_03652, Oropetium_20150105_03497, Oropetium_20150105_03466, Oropetium_20150105_00730, Oropetium_20150105_18741, Oropetium_20150105_07871, Oropetium_20150105_04768, Oropetium_20150105_16378,
Oropetium_20150105_15829, Oropetium_20150105_17773, Oropetium_20150105_08506, Oropetium_20150105_03612, Oropetium_20150105_24286, Oropetium_20150105_03975, Oropetium_20150105_15298, Oropetium_20150105_04698, Oropetium_20150105_20764, Oropetium_20150105_17377, Oropetium_20150105_12767, Oropetium_20150105_09091, Oropetium_20150105_00858, Oropetium_20150105_28307, Oropetium_20150105_02228, Oropetium_20150105_19963, Oropetium_20150105_17804, Oropetium_20150105_02311, Oropetium_20150105_18602, Oropetium_20150105_15029, Oropetium_20150105_07780, Oropetium_20150105_25728, Oropetium_20150105_23509, Oropetium_20150105_19537, Oropetium_20150105_17895,
Oropetium_20150105_06083, Oropetium_20150105_12814, Oropetium_20150105_06991, Oropetium_20150105_09900, Oropetium_20150105_14483, Oropetium_20150105_19715, Oropetium_20150105_13564, Oropetium_20150105_18000, Oropetium_20150105_27639, Oropetium_20150105_20652, Oropetium_20150105_27235, Oropetium_20150105_27288, Oropetium_20150105_06631, Oropetium_20150105_14696, Oropetium_20150105_19168, Oropetium_20150105_05407, Oropetium_20150105_08956, Oropetium_20150105_08332, Oropetium_20150105_18787, Oropetium_20150105_06408, Oropetium_20150105_12731, Oropetium_20150105_23030, Oropetium_20150105_05797, Oropetium_20150105_17141, Oropetium_20150105_22665,
Oropetium_20150105_23248, Oropetium_20150105_23134, Oropetium_20150105_28274, Oropetium_20150105_19807, Oropetium_20150105_11947, Oropetium_20150105_14078, Oropetium_20150105_18910, Oropetium_20150105_25253, Oropetium_20150105_13906, Oropetium_20150105_00412, Oropetium_20150105_07104, Oropetium_20150105_16066, Oropetium_20150105_16778, Oropetium_20150105_14419, Oropetium_20150105_05460, Oropetium_20150105_24226, Oropetium_20150105_20193, Oropetium_20150105_23848, Oropetium_20150105_04546, Oropetium_20150105_27230, Oropetium_20150105_01067, Oropetium_20150105_14683, Oropetium_20150105_14727, Oropetium_20150105_16563, Oropetium_20150105_08746,
Oropetium_20150105_07300, Oropetium_20150105_01933, Oropetium_20150105_21607, Oropetium_20150105_22114, Oropetium_20150105_14830, Oropetium_20150105_08880, Oropetium_20150105_27894, Oropetium_20150105_15217, Oropetium_20150105_02253, Oropetium_20150105_07862, Oropetium_20150105_02435, Oropetium_20150105_01655, Oropetium_20150105_04666, Oropetium_20150105_17351, Oropetium_20150105_20192, Oropetium_20150105_10321, Oropetium_20150105_09390, Oropetium_20150105_09409, Oropetium_20150105_23580, Oropetium_20150105_23016, Oropetium_20150105_25727, Oropetium_20150105_05597, Oropetium_20150105_05348, Oropetium_20150105_10658, Oropetium_20150105_26334,
Oropetium_20150105_14433, Oropetium_20150105_20039, Oropetium_20150105_09938, Oropetium_20150105_20109, Oropetium_20150105_13053, Oropetium_20150105_06770, Oropetium_20150105_03367, Oropetium_20150105_10618, Oropetium_20150105_27280, Oropetium_20150105_05203, Oropetium_20150105_20614, Oropetium_20150105_22522, Oropetium_20150105_12441, Oropetium_20150105_22584, Oropetium_20150105_12519, Oropetium_20150105_13456, Oropetium_20150105_27001, Oropetium_20150105_19554, Oropetium_20150105_16381, Oropetium_20150105_11967, Oropetium_20150105_03402, Oropetium_20150105_18609, Oropetium_20150105_17856, Oropetium_20150105_06224, Oropetium_20150105_09294,
Oropetium_20150105_11330, Oropetium_20150105_03471, Oropetium_20150105_11861, Oropetium_20150105_11494, Oropetium_20150105_00363, Oropetium_20150105_04330, Oropetium_20150105_17634, Oropetium_20150105_23077, Oropetium_20150105_01981, Oropetium_20150105_00421, Oropetium_20150105_14643, Oropetium_20150105_08861, Oropetium_20150105_12206, Oropetium_20150105_09275, Oropetium_20150105_01130, Oropetium_20150105_13394, Oropetium_20150105_02317, Oropetium_20150105_20339, Oropetium_20150105_00007, Oropetium_20150105_18279, Oropetium_20150105_28066, Oropetium_20150105_04599, Oropetium_20150105_00618, Oropetium_20150105_18769, Oropetium_20150105_15792,
Oropetium_20150105_01734, Oropetium_20150105_20840, Oropetium_20150105_20034, Oropetium_20150105_21453, Oropetium_20150105_16154, Oropetium_20150105_02621, Oropetium_20150105_17259, Oropetium_20150105_12621, Oropetium_20150105_23773, Oropetium_20150105_04395, Oropetium_20150105_15732, Oropetium_20150105_13347, Oropetium_20150105_18709, Oropetium_20150105_22480, Oropetium_20150105_16735, Oropetium_20150105_24063, Oropetium_20150105_26684, Oropetium_20150105_26867, Oropetium_20150105_25100, Oropetium_20150105_15621, Oropetium_20150105_13099, Oropetium_20150105_10982, Oropetium_20150105_12565, Oropetium_20150105_03645, Oropetium_20150105_02371,
Oropetium_20150105_11902, Oropetium_20150105_12098, Oropetium_20150105_26561, Oropetium_20150105_04086, Oropetium_20150105_08463, Oropetium_20150105_08494, Oropetium_20150105_21328, Oropetium_20150105_13672, Oropetium_20150105_10742, Oropetium_20150105_20130, Oropetium_20150105_07366, Oropetium_20150105_11099, Oropetium_20150105_09908, Oropetium_20150105_22541, Oropetium_20150105_11247, Oropetium_20150105_07491, Oropetium_20150105_08398, Oropetium_20150105_28381, Oropetium_20150105_21110, Oropetium_20150105_03602, Oropetium_20150105_00446, Oropetium_20150105_08794, Oropetium_20150105_05818, Oropetium_20150105_00591, Oropetium_20150105_17791,
Oropetium_20150105_03790, Oropetium_20150105_28232, Oropetium_20150105_02135, Oropetium_20150105_04205, Oropetium_20150105_09365, Oropetium_20150105_26762, Oropetium_20150105_14222, Oropetium_20150105_00280, Oropetium_20150105_17901, Oropetium_20150105_14895, Oropetium_20150105_26333, Oropetium_20150105_13599, Oropetium_20150105_06354, Oropetium_20150105_01386, Oropetium_20150105_28394, Oropetium_20150105_24230, Oropetium_20150105_06186, Oropetium_20150105_00833, Oropetium_20150105_09471, Oropetium_20150105_25373, Oropetium_20150105_05250, Oropetium_20150105_01123, Oropetium_20150105_27683, Oropetium_20150105_03091, Oropetium_20150105_01517,
Oropetium_20150105_19658, Oropetium_20150105_24775, Oropetium_20150105_24889, Oropetium_20150105_13168, Oropetium_20150105_26712, Oropetium_20150105_01906, Oropetium_20150105_11772, Oropetium_20150105_07806, Oropetium_20150105_16481, Oropetium_20150105_26087, Oropetium_20150105_03781, Oropetium_20150105_17981, Oropetium_20150105_24356, Oropetium_20150105_02418, Oropetium_20150105_13944, Oropetium_20150105_06032, Oropetium_20150105_10450, Oropetium_20150105_05730, Oropetium_20150105_25415, Oropetium_20150105_23017, Oropetium_20150105_25572, Oropetium_20150105_20841, Oropetium_20150105_15766, Oropetium_20150105_22888, Oropetium_20150105_19604,
Oropetium_20150105_11181, Oropetium_20150105_26237, Oropetium_20150105_13501, Oropetium_20150105_02022, Oropetium_20150105_27439, Oropetium_20150105_05827, Oropetium_20150105_05871, Oropetium_20150105_21115, Oropetium_20150105_05607, Oropetium_20150105_11194, Oropetium_20150105_07406, Oropetium_20150105_21923, Oropetium_20150105_26782, Oropetium_20150105_06577, Oropetium_20150105_12803, Oropetium_20150105_01955, Oropetium_20150105_07727, Oropetium_20150105_25315, Oropetium_20150105_06613, Oropetium_20150105_15090, Oropetium_20150105_01927, Oropetium_20150105_27762, Oropetium_20150105_00673, Oropetium_20150105_04704, Oropetium_20150105_17745,
Oropetium_20150105_05112, Oropetium_20150105_05329, Oropetium_20150105_13956, Oropetium_20150105_16431, Oropetium_20150105_18159, Oropetium_20150105_11546, Oropetium_20150105_20621, Oropetium_20150105_00437, Oropetium_20150105_20297, Oropetium_20150105_18690, Oropetium_20150105_01352, Oropetium_20150105_18090, Oropetium_20150105_24914, Oropetium_20150105_03391, Oropetium_20150105_04359, Oropetium_20150105_03902, Oropetium_20150105_03770, Oropetium_20150105_08209, Oropetium_20150105_08420, Oropetium_20150105_04612, Oropetium_20150105_12892, Oropetium_20150105_10739, Oropetium_20150105_10879, Oropetium_20150105_06103, Oropetium_20150105_17768,
Oropetium_20150105_17640, Oropetium_20150105_16766, Oropetium_20150105_24860, Oropetium_20150105_13606, Oropetium_20150105_07230, Oropetium_20150105_20541, Oropetium_20150105_17495, Oropetium_20150105_10072, Oropetium_20150105_16866, Oropetium_20150105_13943, Oropetium_20150105_14116, Oropetium_20150105_21427, Oropetium_20150105_02966, Oropetium_20150105_26046, Oropetium_20150105_14999, Oropetium_20150105_27086, Oropetium_20150105_26039, Oropetium_20150105_03779, Oropetium_20150105_13362, Oropetium_20150105_06119, Oropetium_20150105_23487, Oropetium_20150105_10690, Oropetium_20150105_12903, Oropetium_20150105_01954, Oropetium_20150105_27457,
Oropetium_20150105_16011, Oropetium_20150105_22241, Oropetium_20150105_03584, Oropetium_20150105_01841, Oropetium_20150105_01084, Oropetium_20150105_21387, Oropetium_20150105_06468, Oropetium_20150105_12156, Oropetium_20150105_00321, Oropetium_20150105_14728, Oropetium_20150105_08624, Oropetium_20150105_09085, Oropetium_20150105_08464, Oropetium_20150105_10329, Oropetium_20150105_21806, Oropetium_20150105_17626, Oropetium_20150105_14938, Oropetium_20150105_11702, Oropetium_20150105_16366, Oropetium_20150105_16482, Oropetium_20150105_21450, Oropetium_20150105_09050, Oropetium_20150105_11224, Oropetium_20150105_25053, Oropetium_20150105_23778,
Oropetium_20150105_27452, Oropetium_20150105_09149, Oropetium_20150105_23958, Oropetium_20150105_04980, Oropetium_20150105_09654, Oropetium_20150105_04796, Oropetium_20150105_03967, Oropetium_20150105_08859, Oropetium_20150105_08220, Oropetium_20150105_16997, Oropetium_20150105_28030, Oropetium_20150105_19396, Oropetium_20150105_14507, Oropetium_20150105_10895, Oropetium_20150105_12511, Oropetium_20150105_01101, Oropetium_20150105_07309, Oropetium_20150105_04451, Oropetium_20150105_26340, Oropetium_20150105_26173, Oropetium_20150105_27451, Oropetium_20150105_19770, Oropetium_20150105_24423, Oropetium_20150105_06608, Oropetium_20150105_16835,
Oropetium_20150105_18011, Oropetium_20150105_06480, Oropetium_20150105_06820, Oropetium_20150105_27599, Oropetium_20150105_24566, Oropetium_20150105_00869, Oropetium_20150105_14651, Oropetium_20150105_08172, Oropetium_20150105_02338, Oropetium_20150105_18561, Oropetium_20150105_24090, Oropetium_20150105_22208, Oropetium_20150105_21073, Oropetium_20150105_10758, Oropetium_20150105_21111, Oropetium_20150105_17417, Oropetium_20150105_04681, Oropetium_20150105_10439, Oropetium_20150105_14668, Oropetium_20150105_27860, Oropetium_20150105_24634, Oropetium_20150105_09797, Oropetium_20150105_19064, Oropetium_20150105_14435, Oropetium_20150105_18398,
Oropetium_20150105_25057, Oropetium_20150105_15083, Oropetium_20150105_03925, Oropetium_20150105_11415, Oropetium_20150105_01800, Oropetium_20150105_05696, Oropetium_20150105_09489, Oropetium_20150105_27417, Oropetium_20150105_18773, Oropetium_20150105_27593, Oropetium_20150105_19135, Oropetium_20150105_16575, Oropetium_20150105_27064, Oropetium_20150105_23069, Oropetium_20150105_01439, Oropetium_20150105_23252, Oropetium_20150105_26746, Oropetium_20150105_09254, Oropetium_20150105_09726, Oropetium_20150105_03679, Oropetium_20150105_14203, Oropetium_20150105_13094, Oropetium_20150105_16376, Oropetium_20150105_01128, Oropetium_20150105_15013,
Oropetium_20150105_07396, Oropetium_20150105_18317, Oropetium_20150105_12716, Oropetium_20150105_26030, Oropetium_20150105_15762, Oropetium_20150105_21292, Oropetium_20150105_18487, Oropetium_20150105_24728, Oropetium_20150105_02706, Oropetium_20150105_08876, Oropetium_20150105_15752, Oropetium_20150105_15352, Oropetium_20150105_06534, Oropetium_20150105_21383, Oropetium_20150105_23611, Oropetium_20150105_05968, Oropetium_20150105_02960, Oropetium_20150105_09133, Oropetium_20150105_07522, Oropetium_20150105_17937, Oropetium_20150105_13933, Oropetium_20150105_27112, Oropetium_20150105_10381, Oropetium_20150105_17531, Oropetium_20150105_11515,
Oropetium_20150105_16344, Oropetium_20150105_11792, Oropetium_20150105_00500, Oropetium_20150105_04816, Oropetium_20150105_16446, Oropetium_20150105_20542, Oropetium_20150105_16420, Oropetium_20150105_22658, Oropetium_20150105_00491, Oropetium_20150105_22100, Oropetium_20150105_02494, Oropetium_20150105_28400, Oropetium_20150105_08383, Oropetium_20150105_17661, Oropetium_20150105_09999, Oropetium_20150105_01003, Oropetium_20150105_07506, Oropetium_20150105_11915, Oropetium_20150105_10251, Oropetium_20150105_02479, Oropetium_20150105_10552, Oropetium_20150105_03754, Oropetium_20150105_11891, Oropetium_20150105_26525, Oropetium_20150105_02365,
Oropetium_20150105_16126, Oropetium_20150105_25997, Oropetium_20150105_07679, Oropetium_20150105_01277, Oropetium_20150105_09292, Oropetium_20150105_00539, Oropetium_20150105_00562, Oropetium_20150105_11439, Oropetium_20150105_16354, Oropetium_20150105_14822, Oropetium_20150105_10978, Oropetium_20150105_01412, Oropetium_20150105_12335, Oropetium_20150105_11293, Oropetium_20150105_24597, Oropetium_20150105_07210, Oropetium_20150105_07368, Oropetium_20150105_02794, Oropetium_20150105_17835, Oropetium_20150105_08692, Oropetium_20150105_14144, Oropetium_20150105_18247, Oropetium_20150105_07492, Oropetium_20150105_10927, Oropetium_20150105_23195,
Oropetium_20150105_09391, Oropetium_20150105_14652, Oropetium_20150105_17734, Oropetium_20150105_17093, Oropetium_20150105_06113, Oropetium_20150105_13110, Oropetium_20150105_26872, Oropetium_20150105_08340, Oropetium_20150105_10210, Oropetium_20150105_21873, Oropetium_20150105_24867, Oropetium_20150105_21928, Oropetium_20150105_21329, Oropetium_20150105_14445, Oropetium_20150105_24339, Oropetium_20150105_23250, Oropetium_20150105_08481, Oropetium_20150105_09933, Oropetium_20150105_27310, Oropetium_20150105_10156, Oropetium_20150105_17397, Oropetium_20150105_16275, Oropetium_20150105_09870, Oropetium_20150105_17176, Oropetium_20150105_25018,
Oropetium_20150105_23266, Oropetium_20150105_03560, Oropetium_20150105_12487, Oropetium_20150105_17561, Oropetium_20150105_15406, Oropetium_20150105_01827, Oropetium_20150105_16663, Oropetium_20150105_08348, Oropetium_20150105_24948, Oropetium_20150105_20686, Oropetium_20150105_07197, Oropetium_20150105_15397, Oropetium_20150105_12468, Oropetium_20150105_12517, Oropetium_20150105_07209, Oropetium_20150105_06812, Oropetium_20150105_21876, Oropetium_20150105_06627, Oropetium_20150105_08885, Oropetium_20150105_08225, Oropetium_20150105_05256, Oropetium_20150105_04079, Oropetium_20150105_26772, Oropetium_20150105_15993, Oropetium_20150105_06437,
Oropetium_20150105_08637, Oropetium_20150105_07020, Oropetium_20150105_25975, Oropetium_20150105_27409, Oropetium_20150105_12262, Oropetium_20150105_21755, Oropetium_20150105_02343, Oropetium_20150105_01770, Oropetium_20150105_14636, Oropetium_20150105_21108, Oropetium_20150105_06183, Oropetium_20150105_13313, Oropetium_20150105_11690, Oropetium_20150105_01065, Oropetium_20150105_26693, Oropetium_20150105_25610, Oropetium_20150105_08257, Oropetium_20150105_09428, Oropetium_20150105_02167, Oropetium_20150105_26095, Oropetium_20150105_15309, Oropetium_20150105_06211, Oropetium_20150105_17923, Oropetium_20150105_17781, Oropetium_20150105_11843,
Oropetium_20150105_26213, Oropetium_20150105_26710, Oropetium_20150105_26640, Oropetium_20150105_04964, Oropetium_20150105_13712, Oropetium_20150105_09078, Oropetium_20150105_21651, Oropetium_20150105_04655, Oropetium_20150105_08262, Oropetium_20150105_20137, Oropetium_20150105_08272, Oropetium_20150105_26569, Oropetium_20150105_17572, Oropetium_20150105_05398, Oropetium_20150105_18401, Oropetium_20150105_03053, Oropetium_20150105_19823, Oropetium_20150105_22324, Oropetium_20150105_04590, Oropetium_20150105_11291, Oropetium_20150105_20485, Oropetium_20150105_26263, Oropetium_20150105_11944, Oropetium_20150105_01628, Oropetium_20150105_27358,
Oropetium_20150105_02505, Oropetium_20150105_12573, Oropetium_20150105_09066, Oropetium_20150105_15038, Oropetium_20150105_27969, Oropetium_20150105_20448, Oropetium_20150105_22602, Oropetium_20150105_07444, Oropetium_20150105_04595, Oropetium_20150105_20470, Oropetium_20150105_24074, Oropetium_20150105_10644, Oropetium_20150105_08303, Oropetium_20150105_13778, Oropetium_20150105_15377, Oropetium_20150105_03261, Oropetium_20150105_03531, Oropetium_20150105_04259, Oropetium_20150105_07471, Oropetium_20150105_04570, Oropetium_20150105_14308, Oropetium_20150105_01601, Oropetium_20150105_03550, Oropetium_20150105_19310, Oropetium_20150105_22061,
Oropetium_20150105_09032, Oropetium_20150105_21624, Oropetium_20150105_01685, Oropetium_20150105_08394, Oropetium_20150105_08488, Oropetium_20150105_19212, Oropetium_20150105_06517, Oropetium_20150105_05144, Oropetium_20150105_20790, Oropetium_20150105_12970, Oropetium_20150105_16920, Oropetium_20150105_05368, Oropetium_20150105_25085, Oropetium_20150105_06729, Oropetium_20150105_18499, Oropetium_20150105_05725, Oropetium_20150105_20139, Oropetium_20150105_26311, Oropetium_20150105_08766, Oropetium_20150105_21044, Oropetium_20150105_21499, Oropetium_20150105_21249, Oropetium_20150105_13483, Oropetium_20150105_15608, Oropetium_20150105_18481,
Oropetium_20150105_11211, Oropetium_20150105_28061, Oropetium_20150105_00191, Oropetium_20150105_06713, Oropetium_20150105_16374, Oropetium_20150105_00258, Oropetium_20150105_20174, Oropetium_20150105_21203, Oropetium_20150105_11119, Oropetium_20150105_10479, Oropetium_20150105_26313, Oropetium_20150105_10049, Oropetium_20150105_06201, Oropetium_20150105_21945, Oropetium_20150105_11517, Oropetium_20150105_20236, Oropetium_20150105_20000, Oropetium_20150105_02775, Oropetium_20150105_06834, Oropetium_20150105_08152, Oropetium_20150105_22170, Oropetium_20150105_18844, Oropetium_20150105_11710, Oropetium_20150105_13042, Oropetium_20150105_21354,
Oropetium_20150105_09943, Oropetium_20150105_16722, Oropetium_20150105_11989, Oropetium_20150105_02334, Oropetium_20150105_06989, Oropetium_20150105_04268, Oropetium_20150105_15737, Oropetium_20150105_10634, Oropetium_20150105_07553, Oropetium_20150105_00284, Oropetium_20150105_16412, Oropetium_20150105_19797, Oropetium_20150105_23597, Oropetium_20150105_13580, Oropetium_20150105_21277, Oropetium_20150105_00593, Oropetium_20150105_26497, Oropetium_20150105_16120, Oropetium_20150105_06438, Oropetium_20150105_26216, Oropetium_20150105_21963, Oropetium_20150105_11618, Oropetium_20150105_06168, Oropetium_20150105_26709, Oropetium_20150105_07793,
Oropetium_20150105_19662, Oropetium_20150105_16611, Oropetium_20150105_25384, Oropetium_20150105_10257, Oropetium_20150105_19077, Oropetium_20150105_22032, Oropetium_20150105_06227, Oropetium_20150105_00996, Oropetium_20150105_25771, Oropetium_20150105_11299, Oropetium_20150105_24081, Oropetium_20150105_25146, Oropetium_20150105_15473, Oropetium_20150105_06112, Oropetium_20150105_19643, Oropetium_20150105_03786, Oropetium_20150105_09010, Oropetium_20150105_00944, Oropetium_20150105_19164, Oropetium_20150105_13309, Oropetium_20150105_10631, Oropetium_20150105_27387, Oropetium_20150105_11308, Oropetium_20150105_13671, Oropetium_20150105_21938,
Oropetium_20150105_24685, Oropetium_20150105_10021, Oropetium_20150105_01926, Oropetium_20150105_05799, Oropetium_20150105_12374, Oropetium_20150105_07732, Oropetium_20150105_24201, Oropetium_20150105_15572, Oropetium_20150105_27092, Oropetium_20150105_24260, Oropetium_20150105_18444, Oropetium_20150105_23872, Oropetium_20150105_03876, Oropetium_20150105_03186, Oropetium_20150105_24825, Oropetium_20150105_06661, Oropetium_20150105_03456, Oropetium_20150105_27008, Oropetium_20150105_06666, Oropetium_20150105_04619, Oropetium_20150105_00295, Oropetium_20150105_06621, Oropetium_20150105_10112, Oropetium_20150105_27379, Oropetium_20150105_28041,
Oropetium_20150105_07875, Oropetium_20150105_19500, Oropetium_20150105_14569, Oropetium_20150105_20406, Oropetium_20150105_17053, Oropetium_20150105_24745, Oropetium_20150105_02138, Oropetium_20150105_25664, Oropetium_20150105_02058, Oropetium_20150105_12446, Oropetium_20150105_11437, Oropetium_20150105_18183, Oropetium_20150105_11245, Oropetium_20150105_07733, Oropetium_20150105_25820, Oropetium_20150105_10472, Oropetium_20150105_00865, Oropetium_20150105_07757, Oropetium_20150105_16274, Oropetium_20150105_06810, Oropetium_20150105_01888, Oropetium_20150105_23716, Oropetium_20150105_17118, Oropetium_20150105_22151, Oropetium_20150105_02895,
Oropetium_20150105_02231, Oropetium_20150105_26286, Oropetium_20150105_20639, Oropetium_20150105_10079, Oropetium_20150105_20995, Oropetium_20150105_11004, Oropetium_20150105_05290, Oropetium_20150105_03768, Oropetium_20150105_08571, Oropetium_20150105_25696, Oropetium_20150105_03982, Oropetium_20150105_06768, Oropetium_20150105_17944, Oropetium_20150105_20289, Oropetium_20150105_27363, Oropetium_20150105_23164, Oropetium_20150105_17348, Oropetium_20150105_11279, Oropetium_20150105_13990, Oropetium_20150105_11536, Oropetium_20150105_20144, Oropetium_20150105_11755, Oropetium_20150105_11350, Oropetium_20150105_05035, Oropetium_20150105_14172,
Oropetium_20150105_17730, Oropetium_20150105_04823, Oropetium_20150105_26214, Oropetium_20150105_10990, Oropetium_20150105_02244, Oropetium_20150105_10915, Oropetium_20150105_18771, Oropetium_20150105_13983, Oropetium_20150105_09204, Oropetium_20150105_04264, Oropetium_20150105_00962, Oropetium_20150105_04492, Oropetium_20150105_00594, Oropetium_20150105_01301, Oropetium_20150105_04037, Oropetium_20150105_09144, Oropetium_20150105_18644, Oropetium_20150105_00974, Oropetium_20150105_25715, Oropetium_20150105_02646, Oropetium_20150105_16173, Oropetium_20150105_15010, Oropetium_20150105_24664, Oropetium_20150105_20714, Oropetium_20150105_16952,
Oropetium_20150105_01917, Oropetium_20150105_19617, Oropetium_20150105_19845, Oropetium_20150105_24874, Oropetium_20150105_16112, Oropetium_20150105_21762, Oropetium_20150105_21293, Oropetium_20150105_21633, Oropetium_20150105_24730, Oropetium_20150105_26024, Oropetium_20150105_25690, Oropetium_20150105_04830, Oropetium_20150105_12526, Oropetium_20150105_19555, Oropetium_20150105_19647, Oropetium_20150105_25297, Oropetium_20150105_23473, Oropetium_20150105_26503, Oropetium_20150105_26212, Oropetium_20150105_10959, Oropetium_20150105_01623, Oropetium_20150105_25357, Oropetium_20150105_06495, Oropetium_20150105_22358, Oropetium_20150105_12466,
Oropetium_20150105_28174, Oropetium_20150105_14901, Oropetium_20150105_09458, Oropetium_20150105_14130, Oropetium_20150105_00441, Oropetium_20150105_17812, Oropetium_20150105_07943, Oropetium_20150105_23754, Oropetium_20150105_21639, Oropetium_20150105_01765, Oropetium_20150105_26886, Oropetium_20150105_24251, Oropetium_20150105_16834, Oropetium_20150105_11468, Oropetium_20150105_18675, Oropetium_20150105_14164, Oropetium_20150105_16606, Oropetium_20150105_01129, Oropetium_20150105_03521, Oropetium_20150105_13570, Oropetium_20150105_27518, Oropetium_20150105_21039, Oropetium_20150105_04387, Oropetium_20150105_16349, Oropetium_20150105_14549

Regulon: Oropetium_20150105_00639 targets
